Redox homeostasis > enzymatic reactive oxygen scavenging > superoxide dismutase activities > copper chaperone (CCS)
Acer truncatum, MapMan bin assignment (PLAZA 5.0)

Identifier: 10.2.1.4
Parent bin: Redox homeostasis > enzymatic reactive oxygen scavenging > superoxide dismutase activities

Genes assigned to this bin (6):
Atru.chr1.3076, Atru.chr3.15, Atru.chr9.1492, Atru.chr7.434, Atru.chr3.3516, Atru.chr5.2888
